A KEGG organism pathway
Organism: Ctenocephalides felis (cat flea) (Eukaryotes > Animals > Insects > other Insecta)
Projected from a reference pathway through KEGG orthologs, so not all of it need apply to this organism.

Reactions:
CMP-2-aminoethylphosphonate => Diacylglyceryl-2-aminoethylphosphonate. CMP-2-aminoethylphosphonate + 1,2-Diacyl-sn-glycerol <=> CMP + Diacylglyceryl-2-aminoethylphosphonate (R04920, EC 2.7.8.1). Catalysed by ethanolaminephosphotransferase: 113366693, 113367157, 113367158, bbc (113370008).
N-Trimethyl-2-aminoethylphosphonate => CMP-N-trimethyl-2-aminoethylphosphonate. CTP + N-Trimethyl-2-aminoethylphosphonate <=> Diphosphate + CMP-N-trimethyl-2-aminoethylphosphonate (R02590, EC 2.7.7.15). Catalysed by choline-phosphate cytidylyltransferase: 113387800.

This pathway is Phosphonate and phosphinate metabolism - Ctenocephalides felis (cat flea).
KEGG pathway cfel00440
Class: Metabolism > Metabolism of other amino acids
